AGORA2 Ochrobactrum anthropi FRAF13: Pyrimidine catabolism
Organism: Ochrobactrum anthropi FRAF13
11 reactions and 10 genes.
Reactions are grouped by the subsystem they have in other AGORA2 strains.

reaction | equation | compartment | EC | gene rule | PMID
CSND: Cytosine Deaminase | cytosine + H2O + H+ => Ammonium + uracil | cytoplasm | 3.5.4.1 | Ochrobactrum_anthropi_FRAF13__.RAST.CDS.3841 or Ochrobactrum_anthropi_FRAF13__.RAST.CDS.3664 or Ochrobactrum_anthropi_FRAF13__.RAST.CDS.2995 | -
DURAD: Dihydrouracil Dehydrogenase (NADP) | 5,6-dihydrouracil + NADP+ <=> H+ + NADPH + uracil | cytoplasm | 1.3.1.2 | Ochrobactrum_anthropi_FRAF13__.RAST.CDS.657 | -
DHPM1: Dihydropyrimidinase (5, 6-Dihydrouracil) | 5,6-dihydrouracil + H2O => N-carbamoyl-beta-alaninate + H+ | cytoplasm | 3.5.2.2 | Ochrobactrum_anthropi_FRAF13__.RAST.CDS.639 | -
UPPN: B-Ureidopropionase | N-carbamoyl-beta-alaninate + H2O + 2 H+ => beta-alanine + CO2 + Ammonium | cytoplasm | 3.5.1.6 | Ochrobactrum_anthropi_FRAF13__.RAST.CDS.640 | -
DHPM2: Dihydropyrimidinase (Dihydrothymine) | 5,6-dihydrothymine + H2O => 3-Ureidoisobutyrate + H+ | cytoplasm | 3.5.2.2 | Ochrobactrum_anthropi_FRAF13__.RAST.CDS.639 | -
BUP2: Beta-Ureidopropionase (D-3-Amino-Isobutanoate Forming) | 3-Ureidoisobutyrate + H2O + 2 H+ => D-3-Amino-isobutanoate + CO2 + Ammonium | cytoplasm | - | Ochrobactrum_anthropi_FRAF13__.RAST.CDS.640 | -
DURAD2: Dihydrothymin Dehydrogenase (NADP) | 5,6-dihydrothymine + NADP+ <=> H+ + NADPH + Thymine | cytoplasm | 1.3.1.2 | Ochrobactrum_anthropi_FRAF13__.RAST.CDS.657 | -
DUTPDP: DUTP Diphosphatase | dUTP + H2O => dUMP + H+ + Diphosphate | cytoplasm | 3.6.1.-, 3.6.1.23, 3.6.1.9 | Ochrobactrum_anthropi_FRAF13__.RAST.CDS.4244 | -
NTD1: 5-Nucleotidase (dUMP) | dUMP + H2O => Deoxyuridine + phosphate | cytoplasm | 3.1.3.5, 3.1.3.89 | Ochrobactrum_anthropi_FRAF13__.RAST.CDS.2412 | -
MCSNAH1r: 5-Methylcytosine aminohydrolase | 5-Methylcytosine + H2O + H+ => Ammonium + Thymine | cytoplasm | 3.5.4.1 | Ochrobactrum_anthropi_FRAF13__.RAST.CDS.3841 or Ochrobactrum_anthropi_FRAF13__.RAST.CDS.3664 or Ochrobactrum_anthropi_FRAF13__.RAST.CDS.2995 | -
UP4GH: P1,P4-Bis(5-nucleosyl)-tetraphosphate nucleotidohydrolase | H2O + P1,P4-Bis(5-uridyl) tetraphosphate; UppppU <=> 2 H+ + UMP + UTP | cytoplasm | 3.6.1.17 | Ochrobactrum_anthropi_FRAF13__.RAST.CDS.2120 or Ochrobactrum_anthropi_FRAF13__.RAST.CDS.2235 | -

Genes: Ochrobactrum_anthropi_FRAF13__.RAST.CDS.640, Ochrobactrum_anthropi_FRAF13__.RAST.CDS.3841, Ochrobactrum_anthropi_FRAF13__.RAST.CDS.3664, Ochrobactrum_anthropi_FRAF13__.RAST.CDS.2995, Ochrobactrum_anthropi_FRAF13__.RAST.CDS.639, Ochrobactrum_anthropi_FRAF13__.RAST.CDS.657, Ochrobactrum_anthropi_FRAF13__.RAST.CDS.4244, Ochrobactrum_anthropi_FRAF13__.RAST.CDS.2412, Ochrobactrum_anthropi_FRAF13__.RAST.CDS.2120, Ochrobactrum_anthropi_FRAF13__.RAST.CDS.2235